Guanine degradation in Pusillimonas noertemannii

Class: Purine metabolism. Proteins placed by automatic annotation (unreviewed entries).

Sub-pathway: xanthine from guanine
Step 1 of 1: guanine deaminase (EC 3.5.4.3). Genes: C7440_3508 (A0A2U1CIB6)
  guanine + H2O + H(+) = xanthine + NH4(+) [RHEA:14665]
